498199.7 (emmamglass/ProbioticsAndWomensHealth): Metabolism of xenobiotics by cytochrome P450
Organism: Dietzia cercidiphylli
20 reactions and 13 genes.
The model file names no subsystems; reactions are grouped by the subsystem or pathway that their identifiers have in BiGG, VMH, KEGG or MetaCyc, so a group may be only a fragment of its pathway.
Gene identifiers with a prefix, such as msal:DSM43276_04508, appear to be sequence matches in KEGG and can belong to other species.

1. Trichloroethanol:NAD+ oxidoreductase, EC 1.1.1.1
   Chloral hydrate + NADH + H+ ⇌ Trichloroethanol + H2O + NAD  (cytosol)
   Genes: msal:DSM43276_04508 or ncl:C5F47_08205 or esi:Exig_1536 or msm:MSMEG_6616 or mthn:4412656_03991 or mhos:CXR34_00700 or rha:RHA1_ro11170 or rpb:RPB_1148 or diz:CT688_01075 or toy:FO059_07865

2. glutathione-S-transferase, EC 2.5.1.18
   2,3-Epoxyaflatoxin B1 + GSH ⇌ Aflatoxin B1exo-8,9-epoxide-GSH  (cytosol)
   Genes: bub:BW23_2331 or hsi:BOX17_13615 or ccup:BKK81_23820

3. 1,1-Dichloroethylene-Epoxide:Glutathione S-(Chloroepoxyethyl)Transferase [2-(S-Glutathionyl)Acetyl-Chloride-Forming], EC 2.5.1.18
   2,2-Dichlorooxirane + GSH ⇌ 2-(S-Glutathionyl)acetyl chloride + H+ + Cl-  (cytosol)
   Genes: bub:BW23_2331 or hsi:BOX17_13615 or ccup:BKK81_23820

4. Trichloroethene:Glutathione S-(1,2-Dichlorovinyl)Transferase, EC 2.5.1.18
   TCE + GSH ⇌ DCVG + H+ + Cl-  (cytosol)
   Genes: bub:BW23_2331 or hsi:BOX17_13615 or ccup:BKK81_23820

5. 2-(S-Glutathionyl)Acetyl-Chloride:Glutathione 2-(S-Glutathionyl)Acetyltransferase, EC 2.5.1.18
   GSH + 2-(S-Glutathionyl)acetyl chloride ⇌ 2-(S-Glutathionyl)acetyl glutathione + H+ + Cl-  (cytosol)
   Genes: bub:BW23_2331 or hsi:BOX17_13615 or ccup:BKK81_23820

6. Chloroacetyl-Chloride:Glutathione S-Chloroacetyltransferase, EC 2.5.1.18
   Chloroacetyl chloride + GSH ⇌ S-(2-Chloroacetyl)glutathione + H+ + Cl-  (cytosol)
   Genes: bub:BW23_2331 or hsi:BOX17_13615 or ccup:BKK81_23820

7. 1-Nitro-5-Hydroxy-6-Glutathionyl-5,6-Dihydronaphthalene Glutathione-Lyase (Epoxide-Forming), EC 2.5.1.18
   1-Nitronaphthalene-5,6-oxide + GSH ⇌ 1-Nitro-5-hydroxy-6-glutathionyl-5,6-dihydronaphthalene  (cytosol)
   Genes: bub:BW23_2331 or hsi:BOX17_13615 or ccup:BKK81_23820

8. 1-Nitro-7-Hydroxy-8-Glutathionyl-7,8-Dihydronaphthalene Glutathione-Lyase (Epoxide-Forming), EC 2.5.1.18
   1-Nitronaphthalene-7,8-oxide + GSH ⇌ 1-Nitro-7-hydroxy-8-glutathionyl-7,8-dihydronaphthalene  (cytosol)
   Genes: bub:BW23_2331 or hsi:BOX17_13615 or ccup:BKK81_23820

9. 2,3-Dihydro-2-S-Glutathionyl-3-Hydroxy Bromobenzene Glutathione-Lyase (Epoxide-Forming), EC 2.5.1.18
   Bromobenzene-2,3-oxide + GSH ⇌ 2,3-Dihydro-2-S-glutathionyl-3-hydroxy bromobenzene  (cytosol)
   Genes: bub:BW23_2331 or hsi:BOX17_13615 or ccup:BKK81_23820

10. 7,8-dihydro-7-hydroxy-8-S-glutathionyl-benzo[a]pyrene hydrolase, EC 2.5.1.18
   Benzo[a]pyrene-cis-7,8-dihydrodiol + GSH ⇌ 7,8-Dihydro-7-hydroxy-8-S-glutathionyl-benzo[a]pyrene + H2O  (cytosol)
   Genes: bub:BW23_2331 or hsi:BOX17_13615 or ccup:BKK81_23820

11. (1S)-Hydroxy-(2S)-Glutathionyl-1,2-Dihydronaphthalene Glutathione-Lyase (Epoxide-Forming), EC 2.5.1.18
   (1S,2R)-Naphthalene epoxide + GSH ⇌ (1S)-Hydroxy-(2S)-glutathionyl-1,2-dihydronaphthalene  (cytosol)
   Genes: bub:BW23_2331 or hsi:BOX17_13615 or ccup:BKK81_23820

12. S-(2,2-Dichloro-1-Hydroxy)Ethyl-Glutathione 2,2-Dichloroacetaldehyde-Lyase (Glutathione-Forming), EC 2.5.1.18
   2,2-Dichloroacetaldehyde + GSH ⇌ S-(2,2-Dichloro-1-hydroxy)ethyl glutathione  (cytosol)
   Genes: bub:BW23_2331 or hsi:BOX17_13615 or ccup:BKK81_23820

13. 4,5-Dihydro-4-Hydroxy-5-S-Glutathionyl-Benzo[A]Pyrene Glutathione-Lyase (Epoxide-Forming), EC 2.5.1.18
   Benzo[a]pyrene-4,5-oxide + GSH ⇌ 4,5-Dihydro-4-hydroxy-5-S-glutathionyl-benzo[a]pyrene  (cytosol)
   Genes: bub:BW23_2331 or hsi:BOX17_13615 or ccup:BKK81_23820

14. 2-Bromoacetaldehyde:Glutathione S-(Formylmethyl)Transferase, EC 2.5.1.18
   2-Bromoacetaldehyde + GSH ⇌ HBr + S-(Formylmethyl)glutathione + H+  (cytosol)
   Genes: bub:BW23_2331 or hsi:BOX17_13615 or ccup:BKK81_23820

15. 1,2-Dibromoethane:Glutathione Ethylenetransferase, EC 2.5.1.18
   1,2-Dibromoethane + GSH ⇌ Glutathione episulfonium ion + H+ + 2 HBr  (cytosol)
   Genes: bub:BW23_2331 or hsi:BOX17_13615 or ccup:BKK81_23820

16. (1R)-Glutathionyl-(2R)-Hydroxy-1,2-Dihydronaphthalene Glutathione-Lyase (Epoxide-Forming), EC 2.5.1.18
   GSH + (1S,2R)-Naphthalene epoxide ⇌ (1R)-Glutathionyl-(2R)-hydroxy-1,2-dihydronaphthalene  (cytosol)
   Genes: bub:BW23_2331 or hsi:BOX17_13615 or ccup:BKK81_23820

17. 3,4-Dihydro-3-Hydroxy-4-S-Glutathionyl Bromobenzene Glutathione-Lyase (Epoxide-Forming), EC 2.5.1.18
   Bromobenzene-3,4-oxide + GSH ⇌ 3,4-Dihydro-3-hydroxy-4-S-glutathionyl bromobenzene  (cytosol)
   Genes: bub:BW23_2331 or hsi:BOX17_13615 or ccup:BKK81_23820

18. 1-Nitro-5-Glutathionyl-6-Hydroxy-5,6-Dihydronaphthalene Glutathione-Lyase (Epoxide-Forming), EC 2.5.1.18
   GSH + 1-Nitronaphthalene-5,6-oxide ⇌ 1-Nitro-5-glutathionyl-6-hydroxy-5,6-dihydronaphthalene  (cytosol)
   Genes: bub:BW23_2331 or hsi:BOX17_13615 or ccup:BKK81_23820

19. (1R)-Hydroxy-(2R)-Glutathionyl-1,2-Dihydronaphthalene Glutathione-Lyase (Epoxide-Forming), EC 2.5.1.18
   (1R,2S)-Naphthalene epoxide + GSH ⇌ (1R)-Hydroxy-(2R)-glutathionyl-1,2-dihydronaphthalene  (cytosol)
   Genes: bub:BW23_2331 or hsi:BOX17_13615 or ccup:BKK81_23820

20. 1-Nitro-7-Glutathionyl-8-Hydroxy-7,8-Dihydronaphthalene Glutathione-Lyase (Epoxide-Forming), EC 2.5.1.18
   GSH + 1-Nitronaphthalene-7,8-oxide ⇌ 1-Nitro-7-glutathionyl-8-hydroxy-7,8-dihydronaphthalene  (cytosol)
   Genes: bub:BW23_2331 or hsi:BOX17_13615 or ccup:BKK81_23820